A KEGG organism pathway
Organism: Echinops telfairi (small Madagascar hedgehog) (Eukaryotes > Animals > Mammals > other Eutheria)
The steps and any description are KEGG's general ones. This genome's genes are matched to them by orthology.

[Reaction sequence 1]
(1) Dolichyl phosphate D-mannose + [Protein]-L-serine => (Man)1 (Ser/Thr)1. Dolichyl phosphate D-mannose + [Protein]-L-serine <=> Dolichyl phosphate + G13027 (R07620, EC 2.4.1.109). Catalysed by dolichyl-phosphate-mannose-protein mannosyltransferase: POMT2 (101645796), POMT1 (101658190).
(2) (Man)1 (Ser/Thr)1 => (GlcNAc)1 (Man)1 (Ser/Thr)1. UDP-N-acetyl-D-glucosamine + G13027 <=> UDP + G13087 (R11407, EC 2.4.1.312). Catalysed by protein O-mannose beta-1,4-N-acetylglucosaminyltransferase: POMGNT2 (101654199).
(3) (GlcNAc)1 (Man)1 (Ser/Thr)1 => O-mannose core M3. G13087 + UDP-N-acetyl-D-galactosamine <=> O-mannose core M3 + UDP (R12292, EC 2.4.1.313). Catalysed by beta-1,3-N-acetylgalactosaminyltransferase 2: B3GALNT2 (101643748).
(4) O-mannose core M3 => Phospho-core M3. O-mannose core M3 + ATP <=> Phospho-core M3 + ADP (R12293, EC 2.7.1.183). Catalysed by glycoprotein-mannosyl O6-kinase: POMK (101644690).
(5) New starting compound: CTP + D-Ribitol 5-phosphate => CDP-ribitol. CTP + D-Ribitol 5-phosphate <=> Diphosphate + CDP-ribitol (R02921, EC 2.7.7.40). Catalysed by D-ribitol-5-phosphate cytidylyltransferase: CRPPA (101659829).
(6) CDP-ribitol + Phospho-core M3 => (GalNAc)1 (GlcNAc)1 (Man)1 (Rib-ol)1 (P)2 (Ser/Thr)1. Phospho-core M3 + CDP-ribitol <=> G13093 + CMP (R12294, EC 2.7.8.-). Catalysed by fukutin: FKTN (101643004).
(7) (GalNAc)1 (GlcNAc)1 (Man)1 (Rib-ol)1 (P)2 (Ser/Thr)1 => (GalNAc)1 (GlcNAc)1 (Man)1 (Rib-ol)2 (P)3 (Ser/Thr)1. G13093 + CDP-ribitol <=> G13094 + CMP (R12295, EC 2.7.8.-). Catalysed by fukutin-related protein: FKRP (101657129).
(8) (GalNAc)1 (GlcNAc)1 (Man)1 (Rib-ol)2 (P)3 (Ser/Thr)1 => (GalNAc)1 (GlcNAc)1 (Man)1 (Rib-ol)2 (Xyl)1 (P)3 (Ser/Thr)1. UDP-D-xylose + G13094 <=> UDP + G13095 (R12244, EC 2.4.2.61). Catalysed by alpha-dystroglycan beta1,4-xylosyltransferase: RXYLT1 (101640141).
(9) (GalNAc)1 (GlcNAc)1 (Man)1 (Rib-ol)2 (Xyl)1 (P)3 (Ser/Thr)1 => (GalNAc)1 (GlcA)1 (GlcNAc)1 (Man)1 (Rib-ol)2 (Xyl)1 (P)3 (Ser/Thr)1. G13095 + UDP-D-glucuronate <=> G13096 + UDP (R12296, EC 2.4.1.-). Catalysed by beta-1,4-glucuronyltransferase 1: B4GAT1 (101644621).
(10) (GalNAc)1 (GlcA)1 (GlcNAc)1 (Man)1 (Rib-ol)2 (Xyl)1 (P)3 (Ser/Thr)1 => (GalNAc)1 (GlcA)1 (GlcNAc)1 (Man)1 (Rib-ol)2 (Xyl)2 (P)3 (Ser/Thr)1. G13096 + UDP-D-xylose <=> G13097 + UDP (R12297, EC 2.4.2.-). Catalysed by glycosyltransferase-like protein LARGE: LARGE1 (101643583), LARGE2 (101657321).
(11) (GalNAc)1 (GlcA)1 (GlcNAc)1 (Man)1 (Rib-ol)2 (Xyl)2 (P)3 (Ser/Thr)1 => (GalNAc)1 (GlcA)2 (GlcNAc)1 (Man)1 (Rib-ol)2 (Xyl)2 (P)3 (Ser/Thr)1. G13097 + UDP-D-glucuronate <=> G13098 + UDP (R12298, EC 2.4.1.-). Catalysed by glycosyltransferase-like protein LARGE: LARGE1, LARGE2.

[Further reactions]
* (Man)1 (Ser/Thr)1 => (GlcNAc)1 (Man)1 (Ser/Thr)1. UDP-N-acetyl-D-glucosamine + G13027 <=> UDP + G13026 (R07619, EC 2.4.1.-). Catalysed by beta-1,2-N-acetylglucosaminyltransferase: POMGNT1 (101656438).
* (GlcNAc)1 (Man)1 (Ser/Thr)1 => (GlcNAc)2 (Man)1 (Ser/Thr)1. UDP-N-acetyl-D-glucosamine + G13026 <=> UDP + G13028 (R07621, EC 2.4.1.-). Catalysed by mannosyl alpha-1,6-glycoprotein beta-1,6-N-acetyl-glucosaminyltransferase, isozyme B: MGAT5B (101651182).

[Other genes on the map]
* B3GAT1 (101649978): galactosylgalactosylxylosylprotein 3-beta-glucuronosyltransferase 1 isoform X2 [K00735; EC 2.4.1.135]
* ST3GAL3 (101640866): CMP-N-acetylneuraminate-beta-1,4-galactoside alpha-2,3-sialyltransferase isoform X3 [K00781; EC 2.4.3.6]
* FUT9 (101644922): 4-galactosyl-N-acetylglucosaminide 3-alpha-L-fucosyltransferase 9 [K03663; EC 2.4.1.152]
* FUT4 (101663731): galactoside alpha-1,3-fucosyltransferase 4 [K07632; EC 2.4.1.-]
* B4GALT1 (101642283): beta-1,4-galactosyltransferase 1 isoform X1 [K07966; EC 2.4.1.22, 2.4.1.90, 2.4.1.38, 2.4.1.-]
* B4GALT2 (101639923): beta-1,4-galactosyltransferase 2 [K07967; EC 2.4.1.22, 2.4.1.90, 2.4.1.38, 2.4.1.-]
* B4GALT3 (101657678): beta-1,4-galactosyltransferase 3 [K07968; EC 2.4.1.90, 2.4.1.38, 2.4.1.-]
* CHST10 (101655750): carbohydrate 3-sulfotransferase 10 [K09674; EC 2.8.2.-]
* B3GAT2 (101657036): galactosylgalactosylxylosylprotein 3-beta-glucuronosyltransferase 2 [K10157; EC 2.4.1.135]

The pathway described above: Mannose type O-glycan biosynthesis - Echinops telfairi (small Madagascar hedgehog)
KEGG pathway etf00515
Class: Metabolism > Glycan biosynthesis and metabolism

[Modules complete in this genome]
* O-glycan biosynthesis, mannose type (core M3) (M00872)
